N-acetylneuraminate degradation in Lactobacillus equicursoris DSM 19284 = JCM 14600 = CIP 110162

Class: Amino-sugar metabolism. Proteins placed by automatic annotation (unreviewed entries).

Sub-pathway: D-fructose 6-phosphate from N-acetylneuraminate
Step 5 of 5: glucosamine-6-phosphate deaminase (EC 3.5.99.6). Genes: nagB (FC20_GL000342, A0A0R1M2R7)
  alpha-D-glucosamine 6-phosphate + H2O = beta-D-fructose 6-phosphate + NH4(+) [RHEA:12172]
